7,8-dihydroneopterin triphosphate biosynthesis in Maribacter algicola

Class: Cofactor biosynthesis. Proteins placed by automatic annotation (unreviewed entries).

Sub-pathway: 7,8-dihydroneopterin triphosphate from GTP
Step 1 of 1: GTP cyclohydrolase I (EC 3.5.4.16). Genes: folE (DZC72_12705, A0A3R8Q2T7), folE (DZC72_00770, A0A426RJM7)
  GTP + H2O = 7,8-dihydroneopterin 3'-triphosphate + formate + H(+) [RHEA:17473]
